# RrC1642_p3 targets (part 1 of 2)

Organism: Raphanus raphanistrum
Source: PlantRegMap
Method: promoter scan with the factor's binding motif, no further support

Genes with the motif in their promoter (3721):
RrC416_p9, RrC283_p8, RrC2395_p4, RrC5154_p1, RrC2328_p1, RrC42246_p1, RrC842_p10, RrC11043_p2, RrC139_p4, RrC5248_p1, RrC9470_p1, RrC7996_p3, RrC22257_p1, RrC5710_p1, RrC10090_p1, RrC3616_p4, RrC179_p4, RrC1019_p2, RrC11944_p1, RrC783_p2, RrC213_p9, RrC3816_p3, RrC802_p2, RrC6425_p1, RrC7187_p1,
RrC1539_p4, RrC29_p12, RrC21334_p1, RrC3611_p1, RrC11293_p1, RrC16992_p1, RrC8690_p1, RrC5744_p1, RrC4649_p2, RrC127_p3, RrC1585_p2, RrC1798_p3, RrC9169_p1, RrC8294_p1, RrC24836_p1, RrC4422_p1, RrC589_p7, RrC21587_p1, RrC8413_p1, RrC19320_p1, RrC6259_p2, RrC19590_p1, RrC9903_p1, RrC3846_p2, RrC7158_p1,
RrC24395_p1, RrC991_p4, RrC6787_p2, RrC11010_p1, RrC15209_p1, RrC538_p7, RrC5667_p1, RrC202_p1, RrC2374_p2, RrC2141_p3, RrC2412_p4, RrC724_p5, RrC1313_p4, RrC8814_p2, RrC11656_p1, RrC190_p1, RrC4130_p2, RrC11578_p1, RrC1443_p1, RrC3086_p2, RrC34053_p1, RrC44_p9, RrC5194_p3, RrC13721_p1, RrC1757_p5,
RrC2660_p2, RrC20593_p1, RrC1887_p1, RrC4332_p3, RrC5385_p1, RrC4480_p1, RrC5608_p1, RrC257_p1, RrC21883_p1, RrC2458_p6, RrC11277_p1, RrC22380_p1, RrC1092_p2, RrC7631_p2, RrC3135_p3, RrC5372_p1, RrC2432_p3, RrC7604_p1, RrC19479_p1, RrC16619_p2, RrC1731_p3, RrC23_p14, RrC9719_p2, RrC13606_p1, RrC23120_p1,
RrC389_p1, RrC4717_p2, RrC635_p6, RrC5964_p1, RrC14656_p1, RrC1182_p2, RrC9621_p1, RrC5804_p3, RrC2412_p3, RrC3943_p2, RrC106_p8, RrC22006_p1, RrC833_p1, RrC12210_p1, RrC1574_p3, RrC2636_p5, RrC24_p2, RrC583_p2, RrC13671_p1, RrC729_p3, RrC2622_p1, RrC2486_p1, RrC21801_p1, RrC7_p15, RrC2855_p1,
RrC9048_p1, RrC11530_p1, RrC14530_p1, RrC55_p11, RrC21783_p1, RrC377_p6, RrC771_p3, RrC377_p4, RrC6468_p1, RrC2869_p1, RrC141_p7, RrC694_p2, RrC2592_p1, RrC10342_p1, RrC6015_p2, RrC1972_p1, RrC10_p7, RrC24673_p1, RrC7891_p1, RrC1165_p4, RrC4424_p2, RrC330_p7, RrC26219_p1, RrC1592_p4, RrC13155_p1,
RrC357_p9, RrC5457_p1, RrC7759_p3, RrC4255_p1, RrC143_p6, RrC1472_p4, RrC2447_p1, RrC1583_p3, RrC18_p8, RrC2121_p2, RrC493_p4, RrC14546_p1, RrC9056_p1, RrC495_p5, RrC21319_p1, RrC8434_p2, RrC2956_p2, RrC5874_p1, RrC9431_p1, RrC20854_p1, RrC16910_p2, RrC17717_p1, RrC12418_p1, RrC6517_p1, RrC1987_p5,
RrC3747_p1, RrC1121_p6, RrC19227_p1, RrC6322_p1, RrC5167_p3, RrC15497_p1, RrC2589_p2, RrC8464_p1, RrC10054_p1, RrC898_p3, RrC2244_p2, RrC49658_p1, RrC2084_p1, RrC1390_p2, RrC1758_p8, RrC3988_p1, RrC15031_p2, RrC392_p3, RrC5147_p2, RrC3183_p1, RrC6475_p3, RrC2092_p5, RrC12045_p1, RrC2295_p3, RrC616_p3,
RrC8844_p2, RrC2537_p4, RrC6637_p1, RrC1516_p6, RrC6039_p1, RrC954_p3, RrC2031_p6, RrC8697_p1, RrC4_p24, RrC89_p10, RrC2524_p1, RrC4063_p2, RrC825_p5, RrC8706_p1, RrC12923_p1, RrC1134_p1, RrC1030_p4, RrC12312_p1, RrC21317_p1, RrC33_p9, RrC522_p8, RrC259_p4, RrC209_p7, RrC2008_p7, RrC7303_p1,
RrC3398_p3, RrC14358_p1, RrC705_p6, RrC938_p3, RrC2243_p3, RrC4895_p3, RrC9253_p1, RrC6091_p2, RrC18181_p1, RrC1522_p1, RrC20115_p2, RrC1082_p2, RrC1303_p2, RrC12761_p3, RrC736_p1, RrC8629_p3, RrC13677_p2, RrC38184_p1, RrC2213_p2, RrC4654_p3, RrC27448_p1, RrC18090_p1, RrC3097_p3, RrC3654_p2, RrC7042_p1,
RrC2479_p2, RrC4505_p4, RrC533_p7, RrC13338_p3, RrC636_p6, RrC1824_p1, RrC3942_p2, RrC1572_p3, RrC1049_p1, RrC8741_p2, RrC7921_p5, RrC4102_p2, RrC1018_p2, RrC2906_p3, RrC9588_p1, RrC8776_p1, RrC6400_p1, RrC15440_p1, RrC748_p4, RrC1250_p1, RrC6010_p2, RrC2615_p1, RrC10345_p1, RrC3704_p3, RrC2017_p1,
RrC5139_p1, RrC9864_p2, RrC3602_p2, RrC1030_p1, RrC698_p2, RrC3799_p2, RrC5899_p3, RrC13327_p1, RrC31307_p1, RrC508_p3, RrC4090_p3, RrC377_p9, RrC1019_p3, RrC1985_p2, RrC6579_p2, RrC7978_p4, RrC11958_p1, RrC17518_p2, RrC7781_p2, RrC17444_p1, RrC291_p6, RrC1233_p7, RrC4195_p4, RrC451_p4, RrC17934_p1,
RrC1743_p4, RrC4065_p1, RrC13205_p1, RrC2935_p6, RrC499_p4, RrC849_p5, RrC1364_p4, RrC1291_p4, RrC7781_p3, RrC3415_p4, RrC8634_p1, RrC2651_p1, RrC18047_p1, RrC969_p4, RrC5365_p4, RrC284_p3, RrC3194_p2, RrC298_p2, RrC32_p14, RrC9978_p1, RrC3009_p3, RrC738_p4, RrC3825_p1, RrC9633_p1, RrC10632_p1,
RrC14481_p1, RrC262_p9, RrC136_p6, RrC6683_p1, RrC675_p3, RrC16134_p1, RrC720_p2, RrC23369_p1, RrC966_p5, RrC6456_p2, RrC3809_p3, RrC229_p5, RrC18805_p1, RrC18884_p1, RrC9627_p1, RrC4309_p2, RrC15661_p1, RrC388_p1, RrC3507_p4, RrC14503_p1, RrC19737_p2, RrC10298_p2, RrC4176_p2, RrC2061_p1, RrC13361_p1,
RrC11750_p1, RrC736_p5, RrC14483_p1, RrC27509_p1, RrC59009_p1, RrC391_p5, RrC9136_p1, RrC35538_p1, RrC253_p1, RrC398_p2, RrC13664_p1, RrC662_p5, RrC5541_p4, RrC21582_p1, RrC5584_p3, RrC421_p2, RrC14034_p1, RrC5949_p2, RrC3581_p4, RrC1211_p3, RrC6790_p1, RrC7589_p2, RrC11700_p1, RrC405_p1, RrC2292_p3,
RrC1492_p3, RrC10747_p1, RrC1277_p2, RrC3416_p1, RrC6805_p1, RrC2403_p3, RrC28167_p1, RrC210_p12, RrC1128_p4, RrC4779_p1, RrC2307_p2, RrC5996_p2, RrC310_p9, RrC6746_p1, RrC2782_p2, RrC20751_p1, RrC9908_p2, RrC14731_p1, RrC2213_p3, RrC2055_p7, RrC37349_p1, RrC2983_p1, RrC3253_p4, RrC793_p1, RrC15351_p1,
RrC3317_p4, RrC3913_p1, RrC5998_p2, RrC3533_p1, RrC9903_p2, RrC6378_p1, RrC114_p3, RrC2461_p4, RrC3441_p2, RrC7402_p1, RrC778_p3, RrC11865_p1, RrC1184_p3, RrC21592_p1, RrC3025_p1, RrC4274_p3, RrC1383_p1, RrC811_p5, RrC87_p10, RrC11_p9, RrC173_p12, RrC1264_p1, RrC14309_p1, RrC4317_p2, RrC486_p2,
RrC51619_p1, RrC11452_p2, RrC1271_p4, RrC1582_p1, RrC858_p2, RrC5275_p2, RrC11410_p2, RrC8191_p2, RrC1131_p1, RrC533_p3, RrC5022_p2, RrC790_p5, RrC943_p5, RrC11935_p2, RrC1818_p3, RrC411_p3, RrC11895_p1, RrC18398_p1, RrC288_p3, RrC8999_p1, RrC1092_p3, RrC1036_p5, RrC231_p8, RrC29018_p1, RrC7310_p1,
RrC1961_p4, RrC1853_p4, RrC4758_p2, RrC32441_p1, RrC1589_p3, RrC48_p6, RrC32558_p1, RrC230_p1, RrC1535_p2, RrC2593_p3, RrC1282_p4, RrC10654_p3, RrC6659_p1, RrC3348_p1, RrC1020_p2, RrC2952_p1, RrC324_p7, RrC3171_p2, RrC110_p4, RrC23348_p1, RrC32957_p1, RrC6026_p1, RrC2954_p1, RrC5854_p5, RrC7014_p1,
RrC1326_p2, RrC5350_p2, RrC1706_p1, RrC6808_p4, RrC392_p5, RrC4856_p3, RrC6873_p1, RrC3505_p3, RrC8898_p1, RrC9145_p1, RrC617_p2, RrC7765_p2, RrC390_p5, RrC1101_p2, RrC18955_p1, RrC26366_p1, RrC1346_p3, RrC765_p1, RrC2218_p3, RrC8077_p2, RrC570_p1, RrC11689_p1, RrC5401_p3, RrC2964_p3, RrC1186_p2,
RrC20104_p1, RrC7587_p1, RrC353_p10, RrC9711_p2, RrC17665_p1, RrC3020_p2, RrC16107_p1, RrC10699_p1, RrC130_p4, RrC6723_p1, RrC946_p1, RrC2215_p3, RrC8102_p1, RrC10390_p1, RrC4723_p2, RrC9926_p1, RrC1082_p1, RrC6226_p3, RrC2397_p4, RrC14324_p2, RrC4594_p1, RrC841_p4, RrC8192_p1, RrC6667_p3, RrC6324_p1,
RrC2615_p3, RrC8258_p1, RrC2332_p3, RrC1538_p4, RrC6751_p2, RrC3105_p3, RrC1823_p2, RrC2036_p2, RrC1887_p4, RrC16263_p1, RrC1479_p1, RrC193_p8, RrC1234_p1, RrC320_p4, RrC5963_p1, RrC9568_p1, RrC15635_p1, RrC8481_p1, RrC7580_p2, RrC460_p4, RrC345_p12, RrC13862_p2, RrC208_p7, RrC664_p2, RrC5091_p3,
RrC1020_p4, RrC23642_p1, RrC6478_p2, RrC17816_p2, RrC671_p2, RrC12439_p1, RrC733_p1, RrC3090_p2, RrC21753_p1, RrC6577_p1, RrC2381_p2, RrC2131_p1, RrC174_p4, RrC1097_p3, RrC15786_p1, RrC4573_p1, RrC1791_p3, RrC299_p4, RrC752_p6, RrC14432_p2, RrC4840_p1, RrC6334_p4, RrC33983_p1, RrC2353_p2, RrC3083_p3,
RrC10244_p1, RrC10490_p1, RrC20347_p1, RrC27658_p1, RrC808_p3, RrC21530_p1, RrC28733_p1, RrC29948_p1, RrC421_p8, RrC27111_p1, RrC14960_p1, RrC4549_p2, RrC1077_p4, RrC1190_p2, RrC3939_p1, RrC538_p4, RrC15406_p1, RrC5590_p3, RrC298_p4, RrC2945_p3, RrC7334_p1, RrC11912_p2, RrC9547_p1, RrC97_p7, RrC3887_p1,
RrC2196_p2, RrC2644_p2, RrC7661_p2, RrC4416_p4, RrC8850_p2, RrC2003_p6, RrC14741_p2, RrC3698_p1, RrC4131_p2, RrC23107_p1, RrC46056_p1, RrC20018_p1, RrC8545_p2, RrC4820_p2, RrC6601_p1, RrC105_p6, RrC7798_p1, RrC13253_p1, RrC4497_p1, RrC4_p22, RrC1992_p2, RrC2634_p1, RrC34315_p1, RrC1680_p4, RrC447_p3,
RrC158_p5, RrC1514_p4, RrC27313_p1, RrC10100_p1, RrC1897_p3, RrC2001_p5, RrC9438_p4, RrC10888_p1, RrC2790_p1, RrC6347_p1, RrC2770_p2, RrC10791_p1, RrC14656_p2, RrC321_p4, RrC6302_p1, RrC9992_p1, RrC3771_p1, RrC2580_p2, RrC4648_p2, RrC1156_p6, RrC5769_p1, RrC6979_p1, RrC7793_p1, RrC3519_p2, RrC35437_p1,
RrC2513_p2, RrC8848_p2, RrC22_p6, RrC13554_p1, RrC458_p6, RrC554_p7, RrC43812_p1, RrC1383_p5, RrC289_p7, RrC24288_p1, RrC23702_p1, RrC153_p6, RrC351_p3, RrC7884_p1, RrC791_p3, RrC26123_p1, RrC821_p2, RrC5664_p1, RrC845_p1, RrC11169_p1, RrC9312_p1, RrC20858_p1, RrC4270_p3, RrC17834_p1, RrC2480_p4,
RrC215_p1, RrC492_p6, RrC14897_p2, RrC1657_p3, RrC2161_p2, RrC2540_p1, RrC29837_p1, RrC9125_p1, RrC477_p2, RrC1126_p5, RrC8958_p2, RrC1311_p3, RrC1468_p1, RrC530_p9, RrC5504_p2, RrC15134_p2, RrC1756_p2, RrC16086_p1, RrC1672_p2, RrC2785_p1, RrC10228_p1, RrC19344_p1, RrC6213_p2, RrC23258_p1, RrC1039_p5,
RrC4379_p4, RrC10438_p3, RrC8496_p1, RrC1851_p2, RrC5935_p2, RrC192_p10, RrC1184_p4, RrC37625_p1, RrC10260_p1, RrC23906_p1, RrC1183_p3, RrC10305_p1, RrC17737_p1, RrC2971_p2, RrC3200_p1, RrC3036_p2, RrC18904_p1, RrC40097_p1, RrC10452_p1, RrC174_p8, RrC1197_p1, RrC1514_p3, RrC15962_p2, RrC20729_p1, RrC11872_p1,
RrC7958_p1, RrC4553_p1, RrC22350_p1, RrC10882_p1, RrC10694_p1, RrC12371_p1, RrC4763_p1, RrC184_p3, RrC5901_p2, RrC1188_p1, RrC19747_p1, RrC18921_p1, RrC3682_p4, RrC921_p4, RrC3512_p2, RrC6872_p2, RrC23567_p1, RrC300_p7, RrC4304_p3, RrC330_p2, RrC1590_p1, RrC1904_p6, RrC356_p4, RrC174_p7, RrC21540_p1,
RrC5130_p1, RrC14168_p2, RrC223_p1, RrC3902_p3, RrC7430_p1, RrC15257_p2, RrC1038_p5, RrC3415_p2, RrC9368_p2, RrC977_p4, RrC4837_p1, RrC11745_p2, RrC10393_p2, RrC159_p4, RrC10679_p1, RrC2117_p2, RrC6267_p1, RrC3386_p3, RrC1905_p3, RrC1284_p7, RrC1412_p2, RrC7107_p1, RrC37525_p1, RrC3112_p1, RrC7730_p2,
RrC10405_p1, RrC2647_p3, RrC48_p7, RrC2628_p1, RrC1244_p5, RrC159_p8, RrC16422_p2, RrC16761_p1, RrC22913_p1, RrC1279_p5, RrC1147_p2, RrC46_p2, RrC1454_p7, RrC20059_p1, RrC11074_p1, RrC1388_p1, RrC1229_p2, RrC1842_p3, RrC1947_p3, RrC13376_p1, RrC1941_p2, RrC6617_p2, RrC523_p3, RrC2001_p2, RrC1195_p1,
RrC15683_p1, RrC4349_p2, RrC305_p6, RrC26860_p1, RrC19222_p1, RrC4970_p2, RrC17659_p1, RrC2256_p2, RrC9_p13, RrC27595_p1, RrC117_p1, RrC4410_p2, RrC14711_p1, RrC40016_p1, RrC26286_p1, RrC4151_p4, RrC174_p6, RrC4471_p3, RrC6798_p4, RrC647_p7, RrC20813_p1, RrC1353_p4, RrC2972_p5, RrC2783_p2, RrC896_p5,
RrC39_p11, RrC9188_p1, RrC53640_p1, RrC34824_p1, RrC20741_p1, RrC9508_p2, RrC12225_p1, RrC50230_p1, RrC6626_p1, RrC4761_p3, RrC542_p1, RrC38_p15, RrC6439_p3, RrC46182_p1, RrC9362_p1, RrC9316_p2, RrC371_p1, RrC2713_p6, RrC1883_p2, RrC1257_p3, RrC1579_p2, RrC733_p2, RrC208_p8, RrC5546_p1, RrC2562_p2,
RrC5859_p1, RrC15095_p1, RrC997_p5, RrC1176_p3, RrC4660_p2, RrC7814_p2, RrC26357_p1, RrC3505_p5, RrC123_p1, RrC4835_p3, RrC4_p23, RrC246_p2, RrC64_p2, RrC9718_p1, RrC28266_p2, RrC21691_p1, RrC8065_p2, RrC2458_p3, RrC17321_p1, RrC349_p2, RrC4599_p1, RrC5392_p2, RrC6280_p1, RrC1359_p2, RrC1117_p1,
RrC12015_p2, RrC18868_p1, RrC25931_p1, RrC190_p2, RrC12199_p2, RrC3061_p6, RrC36_p2, RrC17951_p1, RrC17316_p1, RrC37006_p1, RrC2418_p3, RrC28669_p1, RrC7153_p1, RrC3073_p1, RrC806_p7, RrC4210_p1, RrC11712_p1, RrC10665_p1, RrC4091_p3, RrC2146_p5, RrC2552_p3, RrC5698_p2, RrC26360_p1, RrC283_p7, RrC6254_p1,
RrC54_p5, RrC3920_p5, RrC1548_p1, RrC6153_p1, RrC102_p6, RrC46531_p1, RrC12265_p1, RrC1544_p5, RrC2332_p2, RrC4732_p1, RrC3681_p1, RrC1323_p1, RrC9445_p2, RrC472_p6, RrC122_p5, RrC629_p9, RrC1563_p3, RrC5873_p1, RrC11872_p2, RrC3230_p1, RrC217_p2, RrC23243_p2, RrC13126_p1, RrC884_p3, RrC528_p6,
RrC1847_p4, RrC13891_p2, RrC740_p4, RrC5674_p1, RrC10408_p1, RrC289_p8, RrC1869_p6, RrC11149_p1, RrC18_p2, RrC5256_p3, RrC332_p1, RrC3872_p2, RrC10585_p1, RrC396_p5, RrC6092_p1, RrC901_p5, RrC2483_p3, RrC249_p9, RrC3475_p5, RrC28757_p2, RrC62886_p1, RrC5541_p3, RrC435_p9, RrC7_p9, RrC12868_p1,
RrC1167_p4, RrC16687_p1, RrC9883_p1, RrC111_p3, RrC3876_p1, RrC1456_p1, RrC859_p1, RrC3775_p3, RrC115_p2, RrC544_p6, RrC26050_p1, RrC1369_p2, RrC62738_p1, RrC4350_p2, RrC2365_p2, RrC4076_p2, RrC15281_p2, RrC2254_p2, RrC3984_p1, RrC16427_p1, RrC7913_p1, RrC8749_p2, RrC115_p6, RrC26516_p1, RrC6606_p3,
RrC7317_p2, RrC8323_p2, RrC21948_p1, RrC2663_p5, RrC5179_p3, RrC8209_p1, RrC8295_p1, RrC6603_p1, RrC377_p10, RrC3253_p3, RrC3181_p2, RrC8058_p1, RrC892_p1, RrC121_p12, RrC986_p1, RrC11528_p1, RrC1260_p1, RrC2951_p3, RrC396_p11, RrC29972_p1, RrC8712_p2, RrC5221_p2, RrC1371_p1, RrC30486_p1, RrC909_p3,
RrC9266_p1, RrC128_p4, RrC4657_p1, RrC501_p6, RrC4382_p5, RrC131_p8, RrC2086_p3, RrC15626_p2, RrC23810_p1, RrC7114_p2, RrC2954_p3, RrC4847_p2, RrC5349_p1, RrC2903_p1, RrC25728_p1, RrC680_p8, RrC792_p8, RrC222_p4, RrC1357_p2, RrC6799_p1, RrC4949_p3, RrC936_p7, RrC2528_p2, RrC191_p3, RrC2125_p1,
RrC8554_p1, RrC25768_p1, RrC357_p2, RrC7525_p2, RrC546_p1, RrC27845_p2, RrC7287_p1, RrC28988_p1, RrC2697_p4, RrC3952_p3, RrC7500_p1, RrC227_p3, RrC80_p7, RrC4478_p2, RrC4229_p3, RrC3474_p1, RrC14458_p1, RrC4022_p2, RrC7962_p1, RrC16243_p1, RrC7030_p2, RrC637_p4, RrC5482_p3, RrC2522_p6, RrC17392_p2,
RrC3859_p1, RrC2942_p2, RrC1642_p2, RrC11426_p1, RrC62_p6, RrC37_p9, RrC368_p1, RrC9598_p1, RrC8584_p1, RrC4109_p2, RrC8103_p1, RrC5315_p4, RrC15304_p2, RrC1364_p5, RrC7008_p1, RrC17525_p1, RrC5158_p1, RrC3147_p4, RrC652_p4, RrC11311_p1, RrC11672_p2, RrC10364_p1, RrC2694_p4, RrC6840_p2, RrC10047_p1,
RrC6617_p1, RrC2413_p3, RrC656_p1, RrC1717_p5, RrC1879_p3, RrC4650_p2, RrC23_p11, RrC875_p5, RrC4688_p1, RrC94_p3, RrC34520_p1, RrC1772_p5, RrC876_p4, RrC3913_p2, RrC7628_p1, RrC4471_p2, RrC3702_p1, RrC11378_p1, RrC257_p5, RrC372_p7, RrC3217_p2, RrC3255_p2, RrC22202_p1, RrC2932_p2, RrC8172_p2,
RrC9715_p3, RrC31098_p1, RrC1935_p2, RrC7267_p1, RrC4501_p1, RrC24713_p1, RrC2287_p3, RrC6068_p1, RrC1149_p3, RrC435_p5, RrC18674_p1, RrC3386_p1, RrC319_p3, RrC5922_p1, RrC2636_p1, RrC611_p6, RrC3910_p2, RrC17_p5, RrC4138_p3, RrC53_p9, RrC6982_p2, RrC11470_p1, RrC8_p12, RrC2703_p1, RrC7499_p1,
RrC9622_p2, RrC2816_p2, RrC6284_p3, RrC1750_p1, RrC24_p5, RrC10786_p1, RrC21365_p1, RrC1581_p2, RrC4700_p1, RrC1691_p3, RrC6537_p1, RrC689_p6, RrC2105_p2, RrC7698_p1, RrC1152_p3, RrC1388_p3, RrC2592_p4, RrC3101_p5, RrC6322_p2, RrC18607_p1, RrC281_p9, RrC4175_p1, RrC3353_p2, RrC396_p6, RrC981_p1,
RrC18984_p1, RrC9262_p2, RrC1106_p7, RrC10335_p2, RrC4382_p1, RrC13595_p2, RrC28968_p1, RrC13317_p1, RrC4482_p1, RrC2536_p2, RrC967_p2, RrC14_p1, RrC12849_p1, RrC10568_p1, RrC614_p9, RrC1073_p2, RrC121_p1, RrC31026_p1, RrC1013_p6, RrC328_p1, RrC2879_p4, RrC9433_p2, RrC9365_p1, RrC15450_p1, RrC2832_p1,
RrC3834_p4, RrC13866_p1, RrC10982_p2, RrC5009_p3, RrC908_p7, RrC2241_p4, RrC2640_p2, RrC53119_p1, RrC5979_p3, RrC15182_p1, RrC1470_p1, RrC723_p1, RrC4022_p1, RrC3973_p1, RrC5323_p3, RrC69_p1, RrC4934_p1, RrC10608_p1, RrC3096_p2, RrC1612_p3, RrC3687_p2, RrC17019_p1, RrC9525_p1, RrC7671_p1, RrC2798_p2,
RrC2034_p2, RrC6309_p1, RrC5303_p2, RrC14648_p1, RrC3031_p2, RrC48_p2, RrC14090_p1, RrC299_p3, RrC3754_p1, RrC6975_p1, RrC2068_p3, RrC4463_p4, RrC46_p11, RrC193_p2, RrC25533_p2, RrC17675_p1, RrC4766_p4, RrC36386_p1, RrC8150_p2, RrC1719_p1, RrC14882_p3, RrC10733_p1, RrC44_p12, RrC563_p2, RrC6463_p3,
RrC6673_p1, RrC908_p6, RrC914_p3, RrC6653_p2, RrC1940_p3, RrC7030_p1, RrC4356_p1, RrC7904_p1, RrC5898_p1, RrC53_p7, RrC9311_p1, RrC4040_p2, RrC14297_p1, RrC5283_p1, RrC5504_p1, RrC2047_p3, RrC8_p13, RrC2315_p4, RrC250_p3, RrC31897_p1, RrC1061_p3, RrC9419_p1, RrC84_p1, RrC142_p8, RrC1259_p5,
RrC3942_p1, RrC4700_p2, RrC4885_p3, RrC4299_p1, RrC456_p4, RrC5128_p2, RrC11879_p1, RrC5057_p1, RrC584_p10, RrC340_p9, RrC3559_p3, RrC3866_p1, RrC7482_p1, RrC1946_p5, RrC5877_p1, RrC1492_p1, RrC37965_p1, RrC401_p1, RrC76_p1, RrC1545_p4, RrC2556_p2, RrC7849_p1, RrC2380_p3, RrC23940_p1, RrC2717_p1,
RrC6976_p1, RrC7095_p1, RrC5024_p1, RrC1013_p7, RrC3437_p3, RrC1476_p5, RrC17150_p1, RrC23925_p1, RrC8224_p1, RrC19435_p1, RrC16191_p1, RrC867_p8, RrC1491_p1, RrC4661_p5, RrC24569_p1, RrC2228_p1, RrC16491_p2, RrC5793_p3, RrC16464_p1, RrC648_p9, RrC1682_p6, RrC12077_p1, RrC482_p4, RrC4910_p3, RrC1657_p4,
RrC1552_p7, RrC32_p9, RrC39_p3, RrC12659_p1, RrC7582_p1, RrC29508_p1, RrC10438_p2, RrC12580_p2, RrC12189_p1, RrC82_p3, RrC13236_p1, RrC312_p4, RrC15576_p1, RrC11112_p2, RrC4714_p2, RrC1485_p2, RrC421_p9, RrC7818_p3, RrC15245_p2, RrC272_p10, RrC2944_p2, RrC1440_p1, RrC7288_p2, RrC10253_p2, RrC24347_p1,
RrC15006_p1, RrC121_p3, RrC18475_p1, RrC6244_p1, RrC4372_p2, RrC724_p3, RrC1192_p2, RrC397_p5, RrC2064_p4, RrC5395_p1, RrC12218_p1, RrC12550_p2, RrC7678_p1, RrC716_p4, RrC3281_p2, RrC1464_p4, RrC12700_p1, RrC52_p7, RrC1798_p5, RrC5857_p1, RrC84_p8, RrC1241_p3, RrC4797_p1, RrC12120_p1, RrC9359_p1,
RrC2511_p2, RrC136_p7, RrC9734_p2, RrC2603_p3, RrC1569_p1, RrC1981_p5, RrC12081_p1, RrC1778_p1, RrC213_p3, RrC12645_p2, RrC919_p4, RrC1941_p3, RrC34630_p1, RrC418_p8, RrC23764_p1, RrC14108_p1, RrC11388_p1, RrC15097_p1, RrC198_p11, RrC92_p4, RrC705_p2, RrC7034_p4, RrC4289_p2, RrC25596_p1, RrC2828_p3,
RrC1794_p6, RrC12102_p1, RrC7031_p1, RrC2579_p2, RrC16578_p1, RrC2434_p3, RrC163_p6, RrC174_p9, RrC126_p7, RrC22568_p1, RrC3413_p2, RrC129_p3, RrC18537_p1, RrC18251_p1, RrC5229_p1, RrC1346_p1, RrC20627_p1, RrC17935_p1, RrC1577_p3, RrC281_p8, RrC158_p6, RrC936_p4, RrC4880_p2, RrC6261_p2, RrC14_p14,
RrC912_p3, RrC6748_p1, RrC137_p4, RrC6988_p1, RrC136_p8, RrC2389_p1, RrC1402_p4, RrC18458_p1, RrC6508_p4, RrC19829_p1, RrC11332_p1, RrC23904_p1, RrC2245_p1, RrC7293_p3, RrC12336_p2, RrC5984_p1, RrC18003_p1, RrC1495_p3, RrC2172_p3, RrC12116_p2, RrC9532_p1, RrC28584_p1, RrC12033_p3, RrC2759_p3, RrC798_p6,
RrC15658_p1, RrC352_p6, RrC6099_p1, RrC261_p4, RrC3312_p1, RrC307_p9, RrC2935_p3, RrC8706_p2, RrC8937_p1, RrC2707_p1, RrC18516_p1, RrC427_p3, RrC687_p4, RrC613_p3, RrC3178_p2, RrC3550_p1, RrC16440_p1, RrC17083_p1, RrC8494_p2, RrC98_p8, RrC365_p7, RrC315_p8, RrC5809_p2, RrC25810_p1, RrC7886_p1,
RrC7662_p1, RrC4673_p2, RrC1047_p1, RrC2430_p2, RrC28226_p1, RrC5988_p3, RrC836_p7, RrC5536_p3, RrC6417_p1, RrC71_p1, RrC3715_p4, RrC8031_p2, RrC9331_p1, RrC9218_p1, RrC19124_p1, RrC2650_p4, RrC6717_p1, RrC4314_p4, RrC11587_p2, RrC4650_p1, RrC19386_p1, RrC13968_p1, RrC8815_p2, RrC31128_p1, RrC10770_p1,
RrC406_p2, RrC8129_p2, RrC12510_p3, RrC1766_p3, RrC1300_p1, RrC1318_p6, RrC2148_p4, RrC13466_p3, RrC310_p10, RrC10720_p1, RrC2167_p1, RrC1605_p4, RrC1544_p2, RrC11_p12, RrC7817_p1, RrC9947_p2, RrC4759_p1, RrC5535_p1, RrC7812_p1, RrC4198_p2, RrC13886_p2, RrC13812_p2, RrC2108_p2, RrC1950_p3, RrC8714_p1,
RrC10376_p3, RrC24061_p1, RrC3706_p3, RrC2599_p2, RrC902_p2, RrC3766_p2, RrC199_p5, RrC534_p5, RrC1053_p5, RrC6009_p2, RrC3679_p3, RrC6146_p3, RrC198_p6, RrC5799_p2, RrC23969_p1, RrC2021_p3, RrC7839_p1, RrC10780_p1, RrC6861_p3, RrC6721_p2, RrC4093_p2, RrC2298_p2, RrC2279_p4, RrC2016_p3, RrC1014_p2,
RrC5521_p1, RrC9082_p1, RrC862_p5, RrC5656_p2, RrC4558_p3, RrC2203_p2, RrC21189_p1, RrC19560_p1, RrC368_p6, RrC18540_p1, RrC3561_p4, RrC7037_p2, RrC12480_p1, RrC5712_p2, RrC5424_p1, RrC1539_p5, RrC753_p4, RrC81_p8, RrC1467_p5, RrC2373_p3, RrC4853_p2, RrC5014_p3, RrC392_p7, RrC14433_p1, RrC10079_p5,
RrC4447_p2, RrC3341_p5, RrC862_p7, RrC331_p5, RrC1235_p4, RrC7351_p1, RrC873_p6, RrC26591_p1, RrC852_p7, RrC59_p1, RrC18492_p1, RrC2591_p1, RrC8755_p1, RrC4618_p1, RrC632_p7, RrC10445_p1, RrC1620_p4, RrC3513_p1, RrC41910_p2, RrC2184_p1, RrC22009_p1, RrC12877_p1, RrC266_p3, RrC4193_p1, RrC153_p2,
RrC9267_p1, RrC926_p4, RrC37208_p1, RrC6733_p2, RrC6150_p2, RrC5341_p3, RrC6187_p1, RrC2598_p3, RrC5376_p3, RrC17833_p1, RrC3389_p2, RrC1609_p6, RrC1984_p3, RrC3465_p4, RrC1390_p4, RrC600_p6, RrC502_p5, RrC27845_p1, RrC34_p13, RrC946_p4, RrC4140_p1, RrC7919_p1, RrC6325_p3, RrC16073_p1, RrC20112_p2,
RrC967_p3, RrC10371_p2, RrC907_p1, RrC854_p4, RrC801_p5, RrC16076_p1, RrC15555_p1, RrC12244_p1, RrC28388_p1, RrC3911_p1, RrC3534_p1, RrC7450_p2, RrC4842_p2, RrC15895_p2, RrC5155_p2, RrC739_p4, RrC13382_p1, RrC14406_p1, RrC5753_p1, RrC919_p2, RrC948_p2, RrC6699_p1, RrC630_p7, RrC21826_p1, RrC21897_p1,
RrC1916_p1, RrC31273_p1, RrC3308_p1, RrC5132_p1, RrC999_p2, RrC15804_p1, RrC6928_p2, RrC970_p1, RrC2480_p2, RrC14127_p2, RrC1985_p1, RrC3273_p4, RrC3214_p4, RrC5598_p2, RrC148_p3, RrC11482_p1, RrC1609_p5, RrC4443_p1, RrC10649_p1, RrC2137_p5, RrC1596_p5, RrC9587_p1, RrC23776_p1, RrC80_p14, RrC1998_p1,
RrC10087_p1, RrC1145_p2, RrC13299_p1, RrC4962_p1, RrC5837_p3, RrC375_p4, RrC4719_p1, RrC17203_p1, RrC41404_p1, RrC1956_p6, RrC6374_p1, RrC11505_p3, RrC20317_p1, RrC1791_p2, RrC6518_p1, RrC3945_p4, RrC9317_p1, RrC390_p8, RrC1815_p5, RrC931_p4, RrC801_p6, RrC93_p2, RrC8205_p1, RrC9631_p1, RrC3400_p1,
RrC19621_p2, RrC580_p2, RrC7019_p1, RrC24749_p1, RrC29548_p1, RrC66_p5, RrC1931_p1, RrC15829_p1, RrC717_p3, RrC22067_p1, RrC15452_p2, RrC11084_p1, RrC2928_p3, RrC3926_p1, RrC715_p1, RrC9890_p1, RrC21563_p1, RrC654_p4, RrC4193_p3, RrC2991_p3, RrC1214_p2, RrC12884_p1, RrC39_p5, RrC9802_p2, RrC376_p4,
RrC2093_p4, RrC292_p1, RrC2360_p1, RrC7859_p1, RrC2914_p1, RrC14783_p1, RrC1130_p4, RrC6078_p2, RrC17712_p1, RrC6560_p1, RrC1491_p2, RrC977_p3, RrC2364_p2, RrC13028_p2, RrC14992_p1, RrC7899_p1, RrC14771_p1, RrC3153_p6, RrC12181_p1, RrC50218_p1, RrC3758_p2, RrC13508_p1, RrC30704_p1, RrC10747_p2, RrC38805_p1,
RrC8890_p2, RrC21537_p1, RrC10890_p3, RrC487_p1, RrC15937_p1, RrC7770_p2, RrC12835_p1, RrC286_p8, RrC636_p4, RrC17136_p1, RrC5408_p2, RrC15748_p2, RrC5161_p2, RrC70_p12, RrC3129_p2, RrC8813_p2, RrC10316_p1, RrC1836_p6, RrC894_p3, RrC20592_p1, RrC1332_p4, RrC4289_p4, RrC13928_p1, RrC4371_p1, RrC1234_p4,
RrC35689_p1, RrC791_p4, RrC2269_p2, RrC269_p1, RrC6361_p3, RrC296_p5, RrC8431_p2, RrC1635_p7, RrC3058_p1, RrC1856_p1, RrC1454_p1, RrC10929_p2, RrC5185_p1, RrC21272_p1, RrC1406_p2, RrC345_p2, RrC24707_p1, RrC313_p11, RrC7950_p1, RrC7704_p2, RrC19442_p1, RrC7050_p2, RrC8334_p1, RrC707_p7, RrC1344_p4,
RrC3337_p1, RrC17714_p2, RrC1319_p7, RrC123_p10, RrC1971_p2, RrC33619_p1, RrC19853_p1, RrC11448_p1, RrC2716_p1, RrC10626_p2, RrC8574_p1, RrC5087_p1, RrC219_p2, RrC1503_p4, RrC15693_p1, RrC16194_p1, RrC2600_p5, RrC32034_p1, RrC6120_p3, RrC10164_p1, RrC49599_p1, RrC826_p5, RrC5999_p1, RrC38676_p1, RrC688_p1,
RrC1018_p4, RrC19388_p1, RrC9234_p1, RrC13761_p1, RrC2591_p2, RrC1431_p3, RrC6816_p1, RrC17472_p2, RrC6279_p2, RrC2964_p4, RrC1198_p6, RrC7443_p2, RrC128_p10, RrC809_p4, RrC33594_p1, RrC146_p2, RrC2776_p1, RrC7228_p1, RrC28432_p1, RrC3219_p1, RrC13261_p3, RrC4598_p1, RrC1516_p5, RrC14962_p2, RrC2076_p2,
RrC597_p4, RrC1477_p1, RrC30951_p1, RrC620_p3, RrC6487_p2, RrC5501_p1, RrC3790_p2, RrC10982_p1, RrC6188_p1, RrC8255_p1, RrC156_p7, RrC21789_p1, RrC452_p5, RrC18862_p1, RrC18126_p1, RrC27441_p1, RrC1953_p3, RrC3166_p5, RrC2292_p6, RrC77_p13, RrC6691_p2, RrC165_p9, RrC6840_p3, RrC25353_p1, RrC11475_p1,
RrC1686_p3, RrC1245_p1, RrC964_p1, RrC17516_p1, RrC14767_p2, RrC38_p14, RrC11614_p1, RrC233_p4, RrC731_p4, RrC4896_p1, RrC2025_p1, RrC2090_p1, RrC29025_p1, RrC655_p4, RrC9864_p1, RrC4692_p1, RrC2726_p3, RrC577_p3, RrC2307_p1, RrC5511_p2, RrC4103_p1, RrC2287_p1, RrC3232_p3, RrC3682_p3, RrC7692_p1
